Prodigiosin biosynthesis - Pyxidicoccus parkwayensis
KEGG pathway ppak00333
Organism: Pyxidicoccus parkwayensis (Prokaryotes > Bacteria > Myxococcota > Pyxidicoccus)
The steps and any description are KEGG's general ones. This genome's genes are matched to them by orthology.
Only part of this genome's gene assignments is listed here.
Class: Metabolism > Biosynthesis of other secondary metabolites

[Reactions]
  Malonyl-CoA => Dodecanoyl-[acyl-carrier protein]. Malonyl-CoA + Acetyl-CoA <=> Dodecanoyl-[acyl-carrier protein] (R11671). Catalysed by 3-oxoacyl-[acyl-carrier protein] reductase: fabG (JY651_08260), JY651_32530; [acyl-carrier-protein] S-malonyltransferase: fabD (JY651_08255).
